EMBL GEMs Lentibacillus jeotgali Grbi: Membrane bioenergetics
Organism: Lentibacillus jeotgali Grbi
4 reactions and 9 genes.
The model file names no subsystems; reactions are grouped by the subsystem or pathway that their identifiers have in BiGG, VMH, KEGG or MetaCyc, so a group may be only a fragment of its pathway.

- FMN + H+ + Nicotinamide adenine dinucleotide phosphate - reduced -> Nicotinamide adenine dinucleotide phosphate + Flavin mononucleotide reduced in the cytosol. FMN reductase  NADPH dependent, no gene assigned.
- 4 H+ [cytosol] + 0.5 O2 [cytosol] + Menaquinol 7 [cytosol] -> H2O [cytosol] + 4 H+ [extracellular space] + Menaquinone 7 [cytosol]. Menauinol oxidase  72 protons, encoded by WP_010529758.1 and WP_010529759.1 and WP_010529760.1 and WP_010529761.1.
- H+ + Nicotinamide adenine dinucleotide - reduced + Menaquinone 7 -> Nicotinamide adenine dinucleotide + Menaquinol 7 in the cytosol. NADH dehydrogenase  Menaquinone 7  no proton, encoded by WP_010531442.1 or WP_010532288.1.
- 2 H+ [cytosol] + Nitrate [cytosol] + Menaquinol 7 [cytosol] -> H2O [cytosol] + Nitrite [cytosol] + 2 H+ [extracellular space] + Menaquinone 7 [cytosol]. Nitrate reductase, encoded by WP_010530757.1 and WP_010530758.1 and WP_010530759.1.